Protoheme biosynthesis in Plasmodium chabaudi chabaudi

Class: Porphyrin-containing compound metabolism. Proteins placed by automatic annotation (unreviewed entries).

Sub-pathway: protoheme from protoporphyrin-IX
Step 1 of 1: protoporphyrin ferrochelatase (EC 4.98.1.1). Genes: PCHAS_1140200 (A0A4V0K8M4)
  heme b + 2 H(+) = protoporphyrin IX + Fe(2+) [RHEA:22584]
